Calvin cycle in Coleofasciculus chthonoplastes PCC 7420

Class: Carbohydrate biosynthesis. Proteins placed by automatic annotation (unreviewed entries).

Member: fructose-bisphosphatase (EC 3.1.3.11); sedoheptulose-bisphosphatase (EC 3.1.3.37). Genes: MC7420_7960 (B4VIK3)
  beta-D-fructose 1,6-bisphosphate + H2O = beta-D-fructose 6-phosphate + phosphate [RHEA:11064]
  D-sedoheptulose 1,7-bisphosphate + H2O = D-sedoheptulose 7-phosphate + phosphate [RHEA:17461]
